Organism: Theobroma cacao
Source: CocoaCyc enzyme list, placed on PMN pathways by enzyme name (computationally predicted pathway/genome database)

Reaction steps:
1. a (2R,3S,4S)-leucoanthocyanidin + 2-oxoglutarate + dioxygen => a (4S)- 2,3-dehydroflavan-3,4-diol + succinate + CO2 + H2O (EC 1.14.20.4)
   enzyme: anthocyanidin synthase, encoded by Thecc.10G015400, Thecc.07G099000, Thecc.03G267700, Thecc.05G015100
2. a (4S)- 2,3-dehydroflavan-3,4-diol + H+ => an anthocyanidin with a 3-hydroxy group + H2O (spontaneous)
3. an anthocyanidin with a 3-hydroxy group + 2 NAD(P)H + H+ => a (2R,3R)-flavan-3-ol + 2 NAD(P)+ (EC 1.3.1.77)
   enzyme: anthocyanidin reductase, encoded by Thecc.03G294600, Thecc.06G207800
4. a (2R,3R)-flavan-3-ol + UDP-α-D-glucose => a (2R,3R)-flavan-3-ol-3'-O-glucoside + UDP + H+ (EC 2.4.1)
   no enzyme is linked to this step in the database
5. a (2R,3S,4S)-leucoanthocyanidin + NADPH + H+ => a (2R,3S)-flavan-3-ol + NADP+ + H2O (EC 1.17.1.3)
   enzyme: leucoanthocyanidin reductase, encoded by Thecc.02G361400, Thecc.03G028300
6. a (2R,3S)-flavan-3-ol + UDP-α-D-glucose => a (2R,3S)-flavan-3-ol-3'-O-glucoside + UDP + H+ (EC 2.4.1)
   no enzyme is linked to this step in the database
7. a (2R,3R)-flavan-3-ol-3'-O-glucoside + a (2R,3S)-flavan-3-ol-3'-O-glucoside + dioxygen => a proanthocyanidin + 2 H2O + 2 β-D-glucopyranose
   no enzyme is linked to this step in the database
   follows step 4

Genes (8): Thecc.10G015400, Thecc.07G099000, Thecc.03G267700, Thecc.05G015100, Thecc.03G294600, Thecc.06G207800, Thecc.02G361400, Thecc.03G028300

Pathway name: proanthocyanidins biosynthesis from flavanols

Identifier: PWY-641
Pathway class: Proanthocyanidin Biosynthesis
Linked pathways: an anthocyanidin -> anthocyanin biosynthesis; (2R,3S,4S)-leucocyanidin -> leucopelargonidin and leucocyanidin biosynthesis; (2R,3S,4S)-leucopelargonidin -> leucopelargonidin and leucocyanidin biosynthesis
Evidence in the reference record: experimental
References: PMID 12376625, 12368498, 11549766, 11283341

Summary (from the reference record of this pathway):
Proanthocyanin biosynthesis occurs in Arabidopsis mainly in the seed coat. Proanthocyanidin is a condensed tannin, or polymeric flavonol.
